MapMan bin: RNA processing > RNA homeostasis > Exon Junction complex (EJC) > core components > component Magoh
Species: Solanum lycopersicum
Database: MapMan bin assignment (MapMan store resource 539)
Identifier: 16.4.5.1.2
Parent bin: RNA processing > RNA homeostasis > Exon Junction complex (EJC) > core components

Genes assigned to this bin (1):
- LOC101268456 (protein mago nashi homolog)
